# Starch and sucrose metabolism - Allobosea vestrisii
KEGG pathway bves00500
Organism: Allobosea vestrisii (Prokaryotes > Bacteria > Alphaproteobacteria > Allobosea)
Genes are placed on KEGG's reference pathway by orthology. The organism may not use every step.
Class: Metabolism > Carbohydrate metabolism

[Reactions]
D-Glucose 1-phosphate => UDP-glucose. UTP + D-Glucose 1-phosphate <=> Diphosphate + UDP-glucose (R00289, EC 2.7.7.9). Catalysed by UTP--glucose-1-phosphate uridylyltransferase: QO058_15160.
D-Glucose => D-Glucose 6-phosphate. ATP + D-Glucose <=> ADP + D-Glucose 6-phosphate (R00299, EC 2.7.1.2). Catalysed by glucokinase: QO058_07020; glucokinase: QO058_09665.
D-Glucose 6-phosphate <=> D-Fructose 6-phosphate (R00771, EC 5.3.1.9). Catalysed by glucose-6-phosphate isomerase: pgi (QO058_12595).
UDP-glucose + D-Glucose 6-phosphate => alpha,alpha'-Trehalose 6-phosphate. UDP-glucose + alpha-D-Glucose 6-phosphate <=> UDP + alpha,alpha'-Trehalose 6-phosphate (R02737, EC 2.4.1.15). Catalysed by trehalose 6-phosphate synthase: QO058_22025.
Cellobiose => D-Glucose. Cellobiose + H2O <=> 2 D-Glucose (R00306, EC 3.2.1.21). Catalysed by beta-glucosidase: QO058_06090.
Cellulose => Cellodextrin. Cellulose + H2O <=> Cellulose + Cellodextrin (R11307, EC 3.2.1.4). Catalysed by endoglucanase: QO058_13630.
Cellodextrin => Cellobiose + D-Glucose. Cellodextrin + (n-2) H2O <=> (n-2) D-Glucose + Cellobiose (R02887, EC 3.2.1.21). Catalysed by beta-glucosidase: QO058_06090.
Cellodextrin <=> Cellobiose (R11308, EC 3.2.1.4). Catalysed by endoglucanase: QO058_13630.
Maltose => D-Glucose. Maltose + H2O <=> 2 D-Glucose (R00028, EC 3.2.1.20). Catalysed by alpha-glucosidase: QO058_10085, QO058_12555.
Sucrose => D-Glucose + D-Fructose. Sucrose + H2O <=> D-Fructose + D-Glucose (R00801, EC 3.2.1.20). Catalysed by alpha-glucosidase: QO058_10085, QO058_12555.
D-Fructose => D-Fructose 6-phosphate. ATP + D-Fructose <=> ADP + D-Fructose 6-phosphate (R00760, EC 2.7.1.4). Catalysed by fructokinase: QO058_12600, QO058_17840, QO058_30805.
beta-D-Glucoside => D-Glucose. beta-D-Glucoside + H2O <=> D-Glucose + ROH (R03527, EC 3.2.1.21). Catalysed by beta-glucosidase: QO058_06090.
